One subsystem of Cryptococcus neoformans var. grubii H99 (sysyboom/iCNG99), a genome-scale metabolic model of Cryptococcus neoformans: 42 reactions and 13 genes.

- NAD+ + (S)-3-Hydroxyhexadecanoyl-CoA <=> NADH + H+ + 3-Oxopalmitoyl-CoA in the cytoplasm. (S)-3-Hydroxyhexadecanoyl-CoA:NAD+ oxidoreductase (EC 1.1.1.35, 1.1.1.211), encoded by CNAG_04553 or CNAG_05378 or CNAG_04308 or CNAG_00861. homology;annotation
- CoA + 3-Oxopalmitoyl-CoA => Tetradecanoyl-CoA + Acetyl-CoA in the cytoplasm. myristoyl-CoA:acetylCoA C-myristoyltransferase (EC 2.3.1.16, 2.3.1.155), encoded by CNAG_00490 or CNAG_00524. homology;annotation
- Butanoyl-CoA + Acetyl-CoA <=> CoA + 3-Oxohexanoyl-CoA in the cytoplasm. butanoyl-CoA:acetyl-CoA C-butanoyltransferase (EC 2.3.1.9, 2.3.1.16), encoded by CNAG_00490 or CNAG_02918 or CNAG_00524. homology;annotation
- NAD+ + (S)-Hydroxyhexanoyl-CoA <=> NADH + H+ + 3-Oxohexanoyl-CoA in the cytoplasm. (S)-hydroxyhexanoyl-CoA:NAD+ oxidoreductase (EC 1.1.1.35, 1.1.1.211), encoded by CNAG_04553 or CNAG_05378 or CNAG_04308 or CNAG_00861. homology;annotation
- NAD+ + (S)-3-Hydroxytetradecanoyl-CoA => NADH + H+ + 3-Oxotetradecanoyl-CoA in the cytoplasm. (S)-3-Hydroxytetradecanoyl-CoA:NAD+ oxidoreductase (EC 1.1.1.35, 1.1.1.211), encoded by CNAG_04553 or CNAG_05378 or CNAG_04308 or CNAG_00861. homology;annotation
- CoA + 3-Oxotetradecanoyl-CoA => Lauroyl-CoA + Acetyl-CoA in the cytoplasm. Lauroyl-CoA:acetyl-CoA C-acyltransferase (EC 2.3.1.16), encoded by CNAG_00490 or CNAG_00524. homology;annotation
- NAD+ + (S)-3-Hydroxydodecanoyl-CoA <=> NADH + H+ + 3-Oxododecanoyl-CoA in the cytoplasm. (S)-3-hydroxydodecanoyl-CoA:NAD+ oxidoreductase (EC 1.1.1.35, 1.1.1.211), encoded by CNAG_04553 or CNAG_05378 or CNAG_04308 or CNAG_00861. homology;annotation
- CoA + 3-Oxododecanoyl-CoA => Decanoyl-CoA + Acetyl-CoA in the cytoplasm. Decanoyl-CoA:acetyl-CoA C-acyltransferase (EC 2.3.1.16), encoded by CNAG_00490 or CNAG_00524. homology;annotation
- NAD+ + (S)-Hydroxydecanoyl-CoA => NADH + H+ + 3-Oxodecanoyl-CoA in the cytoplasm. (S)-hydroxydecanoyl-CoA:NAD+ oxidoreductase (EC 1.1.1.35, 1.1.1.211), encoded by CNAG_04553 or CNAG_05378 or CNAG_04308 or CNAG_00861. homology;annotation
- CoA + 3-Oxodecanoyl-CoA => Octanoyl-CoA + Acetyl-CoA in the cytoplasm. Octanoyl-CoA:acetyl-CoA C-acyltransferase (EC 2.3.1.16), encoded by CNAG_00490 or CNAG_00524. homology;annotation
- NAD+ + (S)-3-Hydroxyoctanoyl-CoA => NADH + H+ + 3-Oxooctanoyl-CoA in the cytoplasm. (S)-hydroxyoctanoyl-CoA:NAD+ oxidoreductase (EC 1.1.1.35, 1.1.1.211), encoded by CNAG_04553 or CNAG_05378 or CNAG_04308 or CNAG_00861. homology;annotation
- CoA + 3-Oxooctanoyl-CoA => Hexanoyl-CoA + Acetyl-CoA in the cytoplasm. Hexanoyl-CoA:acetyl-CoA C-acyltransferase (EC 2.3.1.16), encoded by CNAG_00490 or CNAG_00524. homology;annotation
- NAD+ + (S)-3-Hydroxydodecanoyl-CoA <=> NADH + H+ + 3-Oxododecanoyl-CoA in the mitochondria. (S)-3-hydroxydodecanoyl-CoA:NAD+ oxidoreductase (EC 1.1.1.35, 1.1.1.211), encoded by CNAG_04553 or CNAG_05378 or CNAG_04308 or CNAG_00861. homology;annotation
- CoA + 3-Oxododecanoyl-CoA => Decanoyl-CoA + Acetyl-CoA in the mitochondria. Decanoyl-CoA:acetyl-CoA C-acyltransferase (EC 2.3.1.16), encoded by CNAG_00490 or CNAG_00524. homology;annotation
- Butanoyl-CoA + Acetyl-CoA <=> CoA + 3-Oxohexanoyl-CoA in the mitochondria. butanoyl-CoA:acetyl-CoA C-butanoyltransferase (EC 2.3.1.9, 2.3.1.16), encoded by CNAG_00490 or CNAG_02918 or CNAG_00524. homology;annotation
- NAD+ + (S)-Hydroxyhexanoyl-CoA <=> NADH + H+ + 3-Oxohexanoyl-CoA in the mitochondria. (S)-hydroxyhexanoyl-CoA:NAD+ oxidoreductase (EC 1.1.1.35, 1.1.1.211), encoded by CNAG_04553 or CNAG_05378 or CNAG_04308 or CNAG_00861. homology;annotation
- NAD+ + (S)-3-Hydroxyoctanoyl-CoA => NADH + H+ + 3-Oxooctanoyl-CoA in the mitochondria. (S)-hydroxyoctanoyl-CoA:NAD+ oxidoreductase (EC 1.1.1.35, 1.1.1.211), encoded by CNAG_04553 or CNAG_05378 or CNAG_04308 or CNAG_00861. homology;annotation
- CoA + 3-Oxooctanoyl-CoA => Hexanoyl-CoA + Acetyl-CoA in the mitochondria. Hexanoyl-CoA:acetyl-CoA C-acyltransferase (EC 2.3.1.16), encoded by CNAG_00490 or CNAG_00524. homology;annotation
- NAD+ + (S)-3-Hydroxyhexadecanoyl-CoA <=> NADH + H+ + 3-Oxopalmitoyl-CoA in the nucleus. (S)-3-Hydroxyhexadecanoyl-CoA:NAD+ oxidoreductase (EC 1.1.1.35, 1.1.1.211), encoded by CNAG_04553 or CNAG_05378 or CNAG_04308 or CNAG_00861. homology;annotation
- NAD+ + (S)-3-Hydroxytetradecanoyl-CoA => NADH + H+ + 3-Oxotetradecanoyl-CoA in the nucleus. (S)-3-Hydroxytetradecanoyl-CoA:NAD+ oxidoreductase (EC 1.1.1.35, 1.1.1.211), encoded by CNAG_04553 or CNAG_05378 or CNAG_04308 or CNAG_00861. homology;annotation
- NAD+ + (S)-3-Hydroxydodecanoyl-CoA <=> NADH + H+ + 3-Oxododecanoyl-CoA in the nucleus. (S)-3-hydroxydodecanoyl-CoA:NAD+ oxidoreductase (EC 1.1.1.35, 1.1.1.211), encoded by CNAG_04553 or CNAG_05378 or CNAG_04308 or CNAG_00861. homology;annotation
- NAD+ + (S)-Hydroxydecanoyl-CoA => NADH + H+ + 3-Oxodecanoyl-CoA in the nucleus. (S)-hydroxydecanoyl-CoA:NAD+ oxidoreductase (EC 1.1.1.35, 1.1.1.211), encoded by CNAG_04553 or CNAG_05378 or CNAG_04308 or CNAG_00861. homology;annotation
- NAD+ + (S)-3-Hydroxyoctanoyl-CoA => NADH + H+ + 3-Oxooctanoyl-CoA in the nucleus. (S)-hydroxyoctanoyl-CoA:NAD+ oxidoreductase (EC 1.1.1.35, 1.1.1.211), encoded by CNAG_04553 or CNAG_05378 or CNAG_04308 or CNAG_00861. homology;annotation
- NAD+ + (S)-Hydroxyhexanoyl-CoA <=> NADH + H+ + 3-Oxohexanoyl-CoA in the nucleus. (S)-hydroxyhexanoyl-CoA:NAD+ oxidoreductase (EC 1.1.1.35, 1.1.1.211), encoded by CNAG_04553 or CNAG_05378 or CNAG_04308 or CNAG_00861. homology;annotation
- trans-2,3-Dehydroacyl-CoA + H2O <=> (3S)-3-Hydroxyacyl-CoA in the mitochondria. (3S)-3-hydroxyacyl-CoA hydro-lyase (EC 4.2.1.17, 4.2.1.74), encoded by CNAG_04531. homology;annotation
- (S)-3-Hydroxydodecanoyl-CoA <=> H2O + 2-trans-Dodecenoyl-CoA in the mitochondria. (S)-3-Hydroxydodecanoyl-CoA hydro-lyase (EC 4.2.1.17, 4.2.1.74), encoded by CNAG_04531. homology;annotation
- trans-Hexadec-2-enoyl-CoA + H2O => (S)-3-Hydroxyhexadecanoyl-CoA in the mitochondria. (S)-3-Hydroxyhexadecanoyl-CoA hydro-lyase (EC 4.2.1.17, 4.2.1.74), encoded by CNAG_04531. homology;annotation
- NAD+ + (S)-3-Hydroxyhexadecanoyl-CoA <=> NADH + H+ + 3-Oxopalmitoyl-CoA in the mitochondria. (S)-3-Hydroxyhexadecanoyl-CoA:NAD+ oxidoreductase (EC 1.1.1.35, 1.1.1.211), encoded by CNAG_04553 or CNAG_05378 or CNAG_04308 or CNAG_00861. homology;annotation
- CoA + 3-Oxopalmitoyl-CoA => Tetradecanoyl-CoA + Acetyl-CoA in the mitochondria. myristoyl-CoA:acetylCoA C-myristoyltransferase (EC 2.3.1.16, 2.3.1.155), encoded by CNAG_00490 or CNAG_00524. homology;annotation
- trans-Tetradec-2-enoyl-CoA + H2O <=> (S)-3-Hydroxytetradecanoyl-CoA in the mitochondria. (S)-3-Hydroxytetradecanoyl-CoA hydro-lyase (EC 4.2.1.17, 4.2.1.74), encoded by CNAG_04531. homology;annotation
- NAD+ + (S)-3-Hydroxytetradecanoyl-CoA => NADH + H+ + 3-Oxotetradecanoyl-CoA in the mitochondria. (S)-3-Hydroxytetradecanoyl-CoA:NAD+ oxidoreductase (EC 1.1.1.35, 1.1.1.211), encoded by CNAG_04553 or CNAG_05378 or CNAG_04308 or CNAG_00861. homology;annotation
- CoA + 3-Oxotetradecanoyl-CoA => Lauroyl-CoA + Acetyl-CoA in the mitochondria. Lauroyl-CoA:acetyl-CoA C-acyltransferase (EC 2.3.1.16), encoded by CNAG_00490 or CNAG_00524. homology;annotation
- trans-Dec-2-enoyl-CoA + H2O => (S)-Hydroxydecanoyl-CoA in the mitochondria. (S)-Hydroxydecanoyl-CoA hydro-lyase (EC 4.2.1.17, 4.2.1.74), encoded by CNAG_04531. homology;annotation
- NAD+ + (S)-Hydroxydecanoyl-CoA => NADH + H+ + 3-Oxodecanoyl-CoA in the mitochondria. (S)-hydroxydecanoyl-CoA:NAD+ oxidoreductase (EC 1.1.1.35, 1.1.1.211), encoded by CNAG_04553 or CNAG_05378 or CNAG_04308 or CNAG_00861. homology;annotation
- CoA + 3-Oxodecanoyl-CoA => Octanoyl-CoA + Acetyl-CoA in the mitochondria. Octanoyl-CoA:acetyl-CoA C-acyltransferase (EC 2.3.1.16), encoded by CNAG_00490 or CNAG_00524. homology;annotation
- (S)-3-Hydroxyoctanoyl-CoA <=> trans-Oct-2-enoyl-CoA + H2O in the mitochondria. (S)-Hydroxyoctanoyl-CoA hydro-lyase (EC 4.2.1.17, 4.2.1.74), encoded by CNAG_04531. homology;annotation
- trans-Hex-2-enoyl-CoA + H2O <=> (S)-Hydroxyhexanoyl-CoA in the mitochondria. (S)-Hydroxyhexanoyl-CoA hydro-lyase (EC 4.2.1.17, 4.2.1.74), encoded by CNAG_04531. homology;annotation
- Stearoyl-CoA + 2 NADPH + Malonyl-CoA + 3 H+ => 2 NADP+ + H2O + CoA + CO2 + Eicosanoyl-CoA in the cytoplasm. Fatty acid synthase C200(combined from R10825,6,7,8) (EC 2.3.1.199, 1.1.1.330, 4.2.1.134, 1.3.1.93), encoded by CNAG_03080 and CNAG_04488 and CNAG_02487 and CNAG_02372. homology;annotation;merlin
- 4 NADPH + 2 Malonyl-CoA + 6 H+ + Eicosanoyl-CoA => 4 NADP+ + 2 H2O + 2 CoA + 2 CO2 + Tetracosanoyl-CoA in the cytoplasm. Fatty acid synthase C240(combined from R10825,6,7,8) (EC 2.3.1.199, 1.1.1.330, 4.2.1.134, 1.3.1.93), encoded by CNAG_03080 and CNAG_04488 and CNAG_02487 and CNAG_02372. homology;annotation;merlin
- 2 NADPH + Malonyl-CoA + 3 H+ + Tetracosanoyl-CoA => 2 NADP+ + H2O + CoA + CO2 + C26-CoA in the cytoplasm. Fatty acid synthase C260(combined from R10825,6,7,8) (EC 2.3.1.199, 1.1.1.330, 4.2.1.134, 1.3.1.93), encoded by CNAG_03080 and CNAG_04488 and CNAG_02487 and CNAG_02372. homology;annotation;merlin
- 2 NADPH + Malonyl-CoA + 3 H+ + C26-CoA => 2 NADP+ + H2O + CoA + CO2 + C28-CoA in the cytoplasm. Fatty acid synthase C280(combined from R10825,6,7,8) (EC 2.3.1.199, 1.1.1.330, 4.2.1.134, 1.3.1.93), encoded by CNAG_03080 and CNAG_04488 and CNAG_02487 and CNAG_02372. homology;annotation;merlin
- Palmitoyl-CoA + H2O => Hexadecanoic acid + H+ + CoA in the extracellular. palmitoyl-CoA hydrolase (EC 3.1.2.2, 3.1.2.22, 3.1.2.-), encoded by CNAG_00098. homology;annotation

Genes: CNAG_04553, CNAG_05378, CNAG_04308, CNAG_00861, CNAG_04531, CNAG_03080, CNAG_04488, CNAG_02487, CNAG_02372, CNAG_00490, CNAG_02918, CNAG_00524, CNAG_00098

Subsystem: Fatty acid elongation